Clusters of the STRING functional association network
Organism: Bremia lactucae

Phosphate acyltransferases, and Alditol phosphate metabolic process: CCR75_006641, CCR75_008566, CCR75_003993, CCR75_002664, CCR75_006285
HAD-hyrolase-like, and Glycerophospholipid catabolism: CCR75_007202, CCR75_005338, CCR75_004105, CCR75_002573, CCR75_007813
Ether lipid metabolism, and Synthesis of PS: CCR75_000449, CCR75_002030, CCR75_003907, CCR75_001378, CCR75_001427, CCR75_003754, CCR75_003812, CCR75_003593, CCR75_009313, CCR75_001294, CCR75_005044, CCR75_002578, CCR75_009054, CCR75_009324, CCR75_001970
Mixed, incl. Phospholipase D activity, and Synthesis of PS: CCR75_000449, CCR75_002030, CCR75_003907, CCR75_001427, CCR75_003812, CCR75_003593, CCR75_009313, CCR75_001294, CCR75_009324, CCR75_001970
Synthesis of PS, and CDP-alcohol phosphatidyltransferase activity: CCR75_002030, CCR75_003907, CCR75_001427, CCR75_003812, CCR75_001294
Mixed, incl. O-acyltransferase activity, and Palmitoyl hydrolase activity: CCR75_002994, CCR75_002038, CCR75_007525, CCR75_007518, CCR75_002432, CCR75_002314, CCR75_005848, CCR75_007987, CCR75_004316, CCR75_002378, CCR75_002553, CCR75_008331, CCR75_000501, CCR75_006466, CCR75_003376, CCR75_006043, CCR75_004725, CCR75_007033, CCR75_007557, CCR75_007401
Mixed, incl. Palmitoyl hydrolase activity, and Acyl chain remodeling of DAG and TAG: CCR75_002038, CCR75_007518, CCR75_002314, CCR75_005848, CCR75_007987, CCR75_002378, CCR75_002553, CCR75_008331, CCR75_006466, CCR75_003376, CCR75_006043, CCR75_004725, CCR75_007557, CCR75_007401
Fatty acid biosynthesis, and Palmitoyl hydrolase activity: CCR75_002038, CCR75_005848, CCR75_002378, CCR75_008331, CCR75_004725, CCR75_007401
Steroid biosynthesis, and Diacylglycerol acyltransferase: CCR75_007518, CCR75_002314, CCR75_007987, CCR75_006043, CCR75_007557
Mixed, incl. Diacylglycerol acyltransferase , and Protein of unknown function, DUF547: CCR75_002994, CCR75_002432, CCR75_004316, CCR75_000501, CCR75_007033
Mixed, incl. Glycerophospholipid catabolism, and Serine hydrolase (FSH1): CCR75_006896, CCR75_004856, CCR75_002425, CCR75_002919, CCR75_000031
Mixed, incl. Protoporphyrinogen IX metabolic process, and Isoprenoid biosynthetic process: CCR75_008558, CCR75_000700, CCR75_001832, CCR75_008468, CCR75_008435, CCR75_007007, CCR75_001576, CCR75_007932, CCR75_007929, CCR75_003111, CCR75_002410, CCR75_003815, CCR75_000081, CCR75_003822, CCR75_006731, CCR75_008095, CCR75_003809, CCR75_006729, CCR75_001421, CCR75_005394, CCR75_004580, CCR75_009692, CCR75_004913, CCR75_002570, CCR75_004025, CCR75_004027, CCR75_007565, CCR75_006248, CCR75_006305, CCR75_004419, CCR75_000762, CCR75_001274, CCR75_003149, CCR75_004460, CCR75_006909, CCR75_004465, CCR75_007937, CCR75_004448, CCR75_002958, CCR75_005921, CCR75_001125, CCR75_003060, CCR75_002976, CCR75_001470
Mixed, incl. Isoprenoid biosynthetic process, and Quinone metabolic process: CCR75_008558, CCR75_000700, CCR75_001832, CCR75_008435, CCR75_007007, CCR75_001576, CCR75_007932, CCR75_007929, CCR75_002410, CCR75_000081, CCR75_003822, CCR75_006731, CCR75_003809, CCR75_006729, CCR75_001421, CCR75_005394, CCR75_004580, CCR75_009692, CCR75_004913, CCR75_002570, CCR75_004025, CCR75_004027, CCR75_007565, CCR75_006248, CCR75_006305, CCR75_004419, CCR75_000762, CCR75_003149, CCR75_006909, CCR75_002958, CCR75_001125, CCR75_003060, CCR75_002976
Isoprenoid biosynthetic process, and Quinone metabolic process: CCR75_008558, CCR75_000700, CCR75_008435, CCR75_007007, CCR75_001576, CCR75_002410, CCR75_000081, CCR75_003822, CCR75_006731, CCR75_006729, CCR75_001421, CCR75_005394, CCR75_004580, CCR75_006248, CCR75_006305, CCR75_004419, CCR75_003149, CCR75_006909, CCR75_002958, CCR75_001125, CCR75_003060
Isoprenoid biosynthetic process: CCR75_008558, CCR75_000700, CCR75_008435, CCR75_007007, CCR75_002410, CCR75_006731, CCR75_006729, CCR75_001421, CCR75_005394, CCR75_003149, CCR75_003060
Isoprenoid biosynthetic process: CCR75_008435, CCR75_006731, CCR75_001421, CCR75_005394, CCR75_003149, CCR75_003060
Ubiquinone biosynthesis, and ABC1 atypical kinase-like domain: CCR75_001576, CCR75_000081, CCR75_003822, CCR75_006248, CCR75_006909, CCR75_002958
Mixed, incl. Phosphatidylethanolamine metabolic process, and Ubiquinone and other terpenoid-quinone biosynthesis: CCR75_001832, CCR75_007932, CCR75_007929, CCR75_003809, CCR75_009692, CCR75_004913, CCR75_002570, CCR75_004025, CCR75_004027, CCR75_007565, CCR75_000762, CCR75_002976
CDP-choline pathway, and Phosphatidylethanolamine metabolic process: CCR75_001832, CCR75_004913, CCR75_002570, CCR75_004025, CCR75_004027, CCR75_002976
Protoporphyrinogen IX metabolic process: CCR75_008468, CCR75_003111, CCR75_003815, CCR75_008095, CCR75_001274, CCR75_004460, CCR75_004465, CCR75_007937, CCR75_004448, CCR75_005921, CCR75_001470
Porphyrin biosynthesis, and Protoporphyrinogen IX metabolic process: CCR75_003111, CCR75_003815, CCR75_008095, CCR75_007937, CCR75_001470
Mixed, incl. Serine esterase, and Ethanol oxidation: CCR75_003613, CCR75_006189, CCR75_005946, CCR75_009264, CCR75_008552, CCR75_003395, CCR75_006124, CCR75_002401
Coenzyme A biosynthetic process, and Rhodanase C-terminal: CCR75_000627, CCR75_007160, CCR75_005686, CCR75_002727, CCR75_007375, CCR75_006933, CCR75_004125, CCR75_003737, CCR75_004397, CCR75_005294, CCR75_008872, CCR75_003495, CCR75_004708, CCR75_006405, CCR75_003655, CCR75_003651
Coenzyme A biosynthetic process, and Pantothenate metabolic process: CCR75_000627, CCR75_002727, CCR75_007375, CCR75_006933, CCR75_004125, CCR75_003737, CCR75_004397, CCR75_005294, CCR75_008872, CCR75_003495, CCR75_004708
Coenzyme A biosynthetic process: CCR75_000627, CCR75_006933, CCR75_004125, CCR75_004397, CCR75_005294, CCR75_004708
Mixed, incl. Hydrolase activity, hydrolyzing O-glycosyl compounds, and Amino acid permease: CCR75_001377, CCR75_005575, CCR75_002996, CCR75_004034, CCR75_005217, CCR75_003003, CCR75_001712, CCR75_007187, CCR75_007191, CCR75_005624, CCR75_007488, CCR75_007925, CCR75_007927, CCR75_008317, CCR75_004934, CCR75_004813, CCR75_003828, CCR75_005418, CCR75_000069, CCR75_004488, CCR75_005273, CCR75_000919, CCR75_002815, CCR75_002881, CCR75_007023, CCR75_009085, CCR75_001657, CCR75_000364, CCR75_005599, CCR75_008544, CCR75_007283, CCR75_001234, CCR75_005289, CCR75_007505, CCR75_000997, CCR75_003281, CCR75_001034, CCR75_007593, CCR75_003727, CCR75_000016, CCR75_009751, CCR75_007591, CCR75_003997, CCR75_005257, CCR75_001444, CCR75_003067, CCR75_006355, CCR75_001974, CCR75_001482
Mixed, incl. Amino acid permease, and Signaling by VEGF: CCR75_001377, CCR75_005575, CCR75_002996, CCR75_004034, CCR75_001712, CCR75_004813, CCR75_003828, CCR75_000069, CCR75_005273, CCR75_000919, CCR75_002815, CCR75_000364, CCR75_005599, CCR75_008544, CCR75_007283, CCR75_001234, CCR75_000997, CCR75_001034, CCR75_007593, CCR75_009751, CCR75_007591, CCR75_003997, CCR75_005257, CCR75_001444, CCR75_003067, CCR75_006355, CCR75_001974, CCR75_001482
Mixed, incl. Amino acid permease, and DAHP synthetase I family: CCR75_005575, CCR75_002996, CCR75_004034, CCR75_001712, CCR75_003828, CCR75_005273, CCR75_000919, CCR75_002815, CCR75_008544, CCR75_007283, CCR75_000997, CCR75_001034, CCR75_007593, CCR75_001444, CCR75_006355, CCR75_001974
Amino acid permease, and Amino acid permease: CCR75_005575, CCR75_004034, CCR75_001712, CCR75_003828, CCR75_000919, CCR75_002815, CCR75_007283, CCR75_000997, CCR75_007593, CCR75_001444
Amino acid permease, and Amino acid permease: CCR75_005575, CCR75_001712, CCR75_003828, CCR75_000919, CCR75_002815
Mixed, incl. Epidermal growth factor-like domain., and Integral component of plasma membrane: CCR75_001377, CCR75_004813, CCR75_000069, CCR75_000364, CCR75_005599, CCR75_001234, CCR75_009751, CCR75_007591, CCR75_003997, CCR75_005257, CCR75_003067, CCR75_001482
Mixed, incl. EGF-like domain, and Animal organ morphogenesis: CCR75_001377, CCR75_000069, CCR75_001234, CCR75_007591, CCR75_003997, CCR75_001482
Hydrolase activity, hydrolyzing O-glycosyl compounds, and N-glycan processing: CCR75_005217, CCR75_007187, CCR75_007191, CCR75_005624, CCR75_007488, CCR75_007925, CCR75_007927, CCR75_008317, CCR75_004934, CCR75_005418, CCR75_004488, CCR75_002881, CCR75_007023, CCR75_009085, CCR75_001657, CCR75_005289, CCR75_003281, CCR75_003727
Mixed, incl. Glycosyl hydrolase family 1, and Beta-mannosidase activity: CCR75_007187, CCR75_007191, CCR75_007927, CCR75_008317, CCR75_005418, CCR75_002881, CCR75_003281
N-glycan processing: CCR75_004934, CCR75_004488, CCR75_001657, CCR75_005289, CCR75_003727
Mixed, incl. Terpenoid backbone biosynthesis, and Alcohol binding: CCR75_008015, CCR75_005132, CCR75_004041, CCR75_002056, CCR75_003916, CCR75_004037, CCR75_005958, CCR75_002302, CCR75_005406, CCR75_007580, CCR75_004762, CCR75_000296, CCR75_003738, CCR75_003182, CCR75_002544, CCR75_002872, CCR75_004769, CCR75_002696, CCR75_005240, CCR75_001105, CCR75_005711, CCR75_007778, CCR75_003100, CCR75_008087, CCR75_001123, CCR75_003214, CCR75_002953, CCR75_008188, CCR75_001967, CCR75_003854, CCR75_002954, CCR75_002626, CCR75_001983, CCR75_001981, CCR75_005064, CCR75_001997
Mixed, incl. Alcohol binding, and Vitamin B6 metabolism: CCR75_005132, CCR75_004041, CCR75_002056, CCR75_003916, CCR75_004037, CCR75_005958, CCR75_005406, CCR75_007580, CCR75_003738, CCR75_003182, CCR75_002544, CCR75_002696, CCR75_001105, CCR75_007778, CCR75_008087, CCR75_008188, CCR75_001967, CCR75_002626, CCR75_001983, CCR75_001981, CCR75_005064, CCR75_001997
Mixed, incl. Aspirin ADME, and Peptidase family M28: CCR75_002056, CCR75_003916, CCR75_004037, CCR75_005958, CCR75_003738, CCR75_003182, CCR75_001105, CCR75_008188, CCR75_002626, CCR75_001983, CCR75_001981
Aspirin ADME, and Peptidase family M28: CCR75_003916, CCR75_004037, CCR75_003182, CCR75_001105, CCR75_008188, CCR75_001983
Vitamin B6 metabolism, and Thiamine metabolic process: CCR75_005132, CCR75_004041, CCR75_002544, CCR75_007778, CCR75_008087, CCR75_001967, CCR75_005064
